Propanoyl-CoA degradation in Pontixanthobacter aquaemixtae

Class: Metabolic intermediate metabolism. Proteins placed by automatic annotation (unreviewed entries).

Sub-pathway: succinyl-CoA from propanoyl-CoA
Step 1 of 3: propionyl-CoA carboxylase (EC 6.4.1.3). Genes: GRI41_04380 (A0A844ZNV3)
  propanoyl-CoA + hydrogencarbonate + ATP = (S)-methylmalonyl-CoA + ADP + phosphate + H(+) [RHEA:23720]
